Pathway: Sulfur relay system - Chondromyces crocatus
KEGG pathway ccro04122
Organism: Chondromyces crocatus (Prokaryotes > Bacteria > Myxococcota > Chondromyces)
Projected from a reference pathway through KEGG orthologs, so not all of it need apply to this organism.
Class: Genetic Information Processing > Folding, sorting and degradation

Ubiquitin and ubiquitin-like proteins (Ubls) are signalling messengers that control many cellular functions, such as cell proliferation, apoptosis, and DNA repair. It is suggested that Ub-protein modification evolved from prokaryotic sulfurtransfer systems. Molybdenum cofactor (Moco) and thiamin are sulfur-containing cofactors whose biosynthesis includes a key sulfur transfer step that uses unique sulfur carrier proteins, MoaD and ThiS. Ubiquitin, MoaD, and ThiS are all structurally related proteins whose C-termini are activated through adenylation by homologous E1-like enzymes. s2T biosynthesis may share similar chemistry with Moco and thiamin synthesis. In Saccharomyces cerevisiae, Urm1 and Uba4 function as part of a ubl protein conjugation system, though they have sequence homology to bacterial sulfur-transfer enzymes and the ability to function in sulfur transfer.

[Interactions and regulation (reference wiring, genes placed by orthology)]
- iscS activates CMC5_070410 [TST].
- moaD/CMC5_060520 [moaD]/CMC5_056860 [moaD] binds moeB.
- iscS activates moeB.

[Genes]
- iscS (CMC5_064330): cysteine desulfurase [K04487; EC 2.8.1.7]
- iscS (CMC5_016590): cysteine desulfurase [K04487; EC 2.8.1.7]
- iscS (CMC5_046360): cysteine desulfurase [K04487; EC 2.8.1.7]
- CMC5_070410: thiosulfate sulfurtransferase [K01011; EC 2.8.1.1, 2.8.1.2]
- CMC5_076690: tRNA (5-methylaminomethyl-2-thiouridylate)-methyltransferase [K00566; EC 2.8.1.13]
- CMC5_056850: uncharacterized protein [K03639; EC 4.1.99.22]
- CMC5_060520: uncharacterized protein [K03636]
- CMC5_056860: molybdopterin converting factor [K03636]
- moaD (CMC5_032940): molybdenum cofactor biosynthesis protein MoaD [K03636]
- moeB (CMC5_046520): molybdopterin biosynthesis protein MoeB [K21147; EC 2.7.7.80, 2.7.7.-, 2.8.1.11, 2.8.1.-]
- moaB (CMC5_038690): molybdenum cofactor biosynthesis protein B [K03638; EC 2.7.7.75]
- thiS (CMC5_034120): thiamine biosynthesis protein ThiS [K03154]
- CMC5_032970: uncharacterized protein [K21140; EC 3.13.1.6]
